Galactose metabolism - Campylobacter fetus subsp. venerealis 84-112
KEGG pathway cfz00052
Organism: Campylobacter fetus subsp. venerealis 84-112 (Prokaryotes > Bacteria > Campylobacterota > Campylobacter)
The steps and any description are KEGG's general ones. This genome's genes are matched to them by orthology.
Class: Metabolism > Carbohydrate metabolism

Reactions:
  UDP-alpha-D-galactose <=> UDP-glucose. UDP-glucose <=> UDP-alpha-D-galactose (R00291, EC 5.1.3.2). Catalysed by UDP-glucose 4-epimerase: CSG_15300.
  D-Glucose 1-phosphate <=> UDP-glucose. UTP + D-Glucose 1-phosphate <=> Diphosphate + UDP-glucose (R00289, EC 2.7.7.9). Catalysed by UTP--glucose-1-phosphate uridylyltransferase: CSG_800.
  D-Glucose 1-phosphate <=> alpha-D-Glucose 6-phosphate (R00959, EC 5.4.2.2). Catalysed by phosphomannomutase / phosphoglucomutase: CSG_1040.
